L-tyrosine biosynthesis in Fusarium longipes

Class: Amino-acid biosynthesis. Proteins placed by automatic annotation (unreviewed entries).

Sub-pathway: (4-hydroxyphenyl)pyruvate from prephenate (NADP(+) route)
Step 1 of 1: prephenate dehydrogenase (NADP(+)) (EC 1.3.1.13). Genes: FLONG3_1755 (A0A395T6D6)
  prephenate + NADP(+) = 3-(4-hydroxyphenyl)pyruvate + CO2 + NADPH [RHEA:21640]
